Organism: Setaria italica
Source: MapMan bin assignment (PLAZA 5.0)

Genes assigned to this bin (4):
Seita.9G355400, Seita.5G049700, Seita.5G049300, Seita.5G086400

MapMan bin: Amino acid metabolism > amino acid racemization > PLP-independent amino acid racemase
Identifier: 4.3.2
Parent bin: Amino acid metabolism > amino acid racemization
